# GRMZM2G125777 targets

Organism: Zea mays
Source: PlantRegMap
Method: promoter scan with the factor's binding motif, no further support

Genes with the motif in their promoter (449):
GRMZM2G316106 GRMZM2G021069 GRMZM2G161569 AC183509.1_FG001 AC192368.3_FG009 GRMZM2G061626 GRMZM2G152801 AC188722.3_FG002 GRMZM2G019991 GRMZM2G102255 GRMZM5G806441 GRMZM2G038053 GRMZM2G035778 GRMZM2G167584 GRMZM2G179532 GRMZM2G057637 GRMZM2G005493 GRMZM2G127328 GRMZM2G099619 GRMZM5G886177 AC209636.2_FG003 GRMZM2G003953 GRMZM2G167630 GRMZM2G377889 EF517601.1_FG014
GRMZM2G146031 GRMZM2G487197 GRMZM2G703846 GRMZM2G080487 GRMZM2G028982 GRMZM2G004531 GRMZM2G082653 GRMZM2G079123 GRMZM2G151529 GRMZM2G139160 GRMZM2G702502 GRMZM2G111428 GRMZM2G428859 GRMZM2G371651 GRMZM2G093744 GRMZM2G002871 GRMZM2G700664 GRMZM2G358009 GRMZM2G366795 GRMZM2G099324 GRMZM2G071208 GRMZM2G178704 GRMZM2G042278 GRMZM2G062841 GRMZM2G031660
GRMZM2G076268 GRMZM2G303752 AC234199.1_FG001 GRMZM2G090411 GRMZM2G390124 GRMZM2G366101 AC211196.3_FG004 GRMZM2G154987 GRMZM2G446201 GRMZM2G121957 GRMZM2G049755 GRMZM2G149104 GRMZM2G161750 GRMZM2G111637 GRMZM2G022836 GRMZM2G151021 GRMZM2G104546 GRMZM2G124553 GRMZM2G119219 GRMZM2G090963 GRMZM2G113513 GRMZM2G073324 GRMZM2G107645 GRMZM2G161274 GRMZM2G329300
GRMZM2G071206 GRMZM2G096435 GRMZM2G322413 GRMZM2G050649 GRMZM2G165909 GRMZM2G069298 GRMZM2G372870 PHS1 GRMZM2G006562 GRMZM5G832994 GRMZM2G103559 GRMZM2G002304 GRMZM2G429928 GRMZM2G382537 GRMZM2G011404 GRMZM2G126481 GRMZM2G466557 GRMZM2G417229 GRMZM2G157574 GRMZM2G065888 GRMZM2G097277 GRMZM2G150872 GRMZM2G024175 GRMZM2G403151 GRMZM2G097524
GRMZM2G434572 GRMZM2G180086 GRMZM2G038028 GRMZM2G132522 GRMZM2G091191 GRMZM2G313316 GRMZM2G389118 GRMZM2G016583 GRMZM2G364366 GRMZM2G002704 GRMZM2G172210 GRMZM2G405592 GRMZM2G021912 GRMZM5G882821 AC225718.2_FG004 GRMZM2G116254 GRMZM2G017460 GRMZM2G337706 GRMZM2G063924 AC217374.3_FG001 GRMZM5G853854 GRMZM2G301089 AC205982.3_FG014 GRMZM2G045398 GRMZM2G138997
GRMZM2G052435 GRMZM2G050842 GRMZM2G077401 GRMZM2G032042 GRMZM2G082721 GRMZM2G015735 GRMZM2G431708 GRMZM2G120530 GRMZM2G011608 GRMZM2G107839 GRMZM2G154595 GRMZM2G044166 GRMZM2G156578 GRMZM2G046480 GRMZM2G449681 GRMZM5G874665 GRMZM2G076584 GRMZM2G040559 GRMZM2G093070 GRMZM2G136960 GRMZM2G109480 GRMZM2G000633 GRMZM2G077488 GRMZM2G168614 GRMZM2G704467
GRMZM2G128995 GRMZM2G016858 GRMZM2G096431 GRMZM2G331764 GRMZM2G408881 GRMZM2G162200 GRMZM2G132653 GRMZM2G011025 GRMZM2G029692 GRMZM2G009214 GRMZM2G149824 GRMZM2G019641 GRMZM2G067702 AC234161.1_FG001 GRMZM2G104041 GRMZM2G043855 GRMZM2G039976 GRMZM2G084486 GRMZM2G141735 GRMZM5G851617 GRMZM2G031317 GRMZM2G180782 GRMZM2G005301 GRMZM2G018108 GRMZM2G035445
GRMZM2G348014 GRMZM2G010280 GRMZM2G353469 GRMZM2G701806 AC212451.4_FG009 GRMZM2G150780 MIR827 GRMZM2G090245 GRMZM2G005114 GRMZM2G020423 GRMZM2G059678 GRMZM2G108949 GRMZM2G054481 GRMZM2G332705 GRMZM2G552469 GRMZM2G702780 GRMZM2G122073 GRMZM2G163998 GRMZM2G154146 GRMZM5G817559 GRMZM2G049322 GRMZM2G322728 GRMZM2G460576 GRMZM2G119769 GRMZM2G019361
AC235547.1_FG005 GRMZM5G886952 GRMZM2G468788 GRMZM2G361210 GRMZM2G379499 GRMZM2G406603 pht9 GRMZM2G067235 GRMZM2G023037 GRMZM2G028492 GRMZM2G156632 GRMZM2G072231 GRMZM2G069923 GRMZM2G414278 GRMZM2G042347 GRMZM2G069408 GRMZM2G087150 GRMZM2G395247 GRMZM2G334338 GRMZM2G157120 GRMZM2G132756 GRMZM2G143029 GRMZM2G087030 GRMZM2G122954 GRMZM2G072911
GRMZM6G655332 GRMZM2G173085 GRMZM2G094051 GRMZM2G497928 GRMZM2G179294 GRMZM2G094541 GRMZM2G312375 GRMZM5G805505 GRMZM2G011218 GRMZM2G103079 GRMZM2G583062 AC217270.3_FG003 GRMZM2G100288 GRMZM6G840014 GRMZM2G456997 GRMZM2G404973 GRMZM2G402137 GRMZM2G057208 GRMZM2G044744 GRMZM5G872412 GRMZM2G051339 GRMZM2G098800 GRMZM2G400602 GRMZM2G318614 GRMZM2G310381
AC219034.3_FG002 GRMZM5G861451 GRMZM2G308503 GRMZM2G430482 GRMZM2G111964 GRMZM2G150166 GRMZM5G865943 GRMZM2G102662 GRMZM2G121494 GRMZM2G051138 GRMZM5G874903 GRMZM2G310172 GRMZM2G473679 GRMZM2G008558 GRMZM2G077054 GRMZM2G169316 EF517601.1_FG012 GRMZM5G863897 GRMZM2G058032 GRMZM2G380432 GRMZM5G864363 GRMZM2G166572 GRMZM2G071310 GRMZM5G828387 GRMZM2G026807
GRMZM2G152485 GRMZM5G883632 GRMZM2G118490 GRMZM2G009365 GRMZM2G080871 GRMZM2G307084 AC211175.3_FG006 GRMZM2G013299 GRMZM2G177621 GRMZM2G025860 GRMZM2G124617 GRMZM2G174574 GRMZM2G041899 GRMZM2G150153 GRMZM2G365736 GRMZM2G137751 GRMZM2G099187 GRMZM2G417905 GRMZM2G104012 WHY1 AC217270.3_FG004 GRMZM2G068340 GRMZM2G093492 GRMZM2G162840 GRMZM2G702105
GRMZM5G857814 GRMZM2G066555 GRMZM5G880268 GRMZM2G147446 GRMZM2G108463 GRMZM5G827205 GRMZM2G053610 GRMZM2G017159 GRMZM2G469061 GRMZM2G703190 AC202855.3_FG004 GRMZM2G152688 GRMZM2G134264 GRMZM2G124477 AC152495.1_FG012 GRMZM5G896560 GRMZM2G014577 GRMZM2G052581 GRMZM2G019291 GRMZM2G322953 GRMZM2G099413 GRMZM2G148060 GRMZM2G150925 GRMZM2G159094 GRMZM2G025954
GRMZM2G027825 GRMZM2G044576 GRMZM2G060109 GRMZM2G020201 GRMZM2G170413 GRMZM2G100519 GRMZM2G044788 GRMZM2G103937 GRMZM2G105224 GRMZM2G344047 GRMZM2G049211 AC225225.2_FG003 GRMZM2G082855 GRMZM2G091448 AC210001.3_FG010 GRMZM5G852396 GRMZM2G146948 GRMZM2G472852 GRMZM2G151909 GRMZM2G010065 GRMZM2G088243 GRMZM2G428071 GRMZM2G370852 GRMZM2G171068 GRMZM2G160838
GRMZM2G146034 GRMZM2G045976 GRMZM2G070723 GRMZM2G139786 GRMZM2G107096 GRMZM2G164848 GRMZM2G161761 GRMZM2G066587 GRMZM2G174803 GRMZM2G703055 GRMZM2G408822 GRMZM2G139213 AC215611.3_FG004 GRMZM2G036752 GRMZM2G021233 GRMZM2G032555 GRMZM2G366607 GRMZM2G329909 GRMZM2G083474 GRMZM2G110080 GRMZM2G539821 GRMZM2G443495 GRMZM2G010551 GRMZM2G123843 GRMZM2G565911
GRMZM2G401581 GRMZM2G064873 GRMZM2G315848 GRMZM2G352339 GRMZM2G080698 GRMZM2G057412 GRMZM2G127453 GRMZM2G091980 GRMZM2G572270 GRMZM2G116514 GRMZM2G117558 GRMZM2G451856 GRMZM2G061472 GRMZM2G066759 GRMZM2G126732 GRMZM2G173198 GRMZM5G883420 GRMZM2G050939 AC217499.3_FG002 GRMZM2G086123 GRMZM2G114639 GRMZM2G043992 GRMZM2G080054 AC215907.3_FG003 AC200057.4_FG006
GRMZM2G147362 GRMZM2G109262 GRMZM2G110714 GRMZM2G081848 GRMZM2G075782 GRMZM2G375607 GRMZM2G130678 GRMZM2G101916 GRMZM2G118919 GRMZM2G020666 AC200069.4_FG002 GRMZM2G110685 GRMZM2G477685 GRMZM5G888250 GRMZM2G376708 GRMZM2G156748 GRMZM2G306679 GRMZM2G001977 GRMZM5G850092 GRMZM2G010017 GRMZM2G046952 GRMZM2G355021 GRMZM2G397402 GRMZM2G386460 GRMZM2G145112
GRMZM2G104166 GRMZM2G065596 GRMZM2G065021 GRMZM2G018631 GRMZM2G460581 GRMZM2G472453 GRMZM2G007404 GRMZM2G010363 GRMZM2G372633 GRMZM2G106190 GRMZM6G534641 GRMZM2G366803 GRMZM2G168449 GRMZM2G435290 AC190613.3_FG001 GRMZM2G338056 GRMZM2G127683 GRMZM2G426888 GRMZM2G104618 GRMZM2G028900 GRMZM2G106631 GRMZM2G175423 GRMZM2G020661 GRMZM2G415327

Family: NAC
